# Homologous recombination - Thiorhodovibrio frisius
KEGG pathway tfri03440
Organism: Thiorhodovibrio frisius (Prokaryotes > Bacteria > other Gammaproteobacteria > Thiorhodovibrio)
Genes are placed on KEGG's reference pathway by orthology. The organism may not use every step.
Only part of this genome's gene assignments is listed here.
Class: Genetic Information Processing > Replication and repair

Genes
  pnp (Thiofri_01006): polyribonucleotide nucleotidyltransferase [K00962; EC 2.7.7.8]
  ruvC (Thiofri_04473): crossover junction endodeoxyribonuclease RuvC [K01159; EC 3.1.21.10]
  dnaB_3 (Thiofri_00497): replicative DNA helicase [K02314; EC 5.6.2.3]
  dnaC_1 (Thiofri_03197): DNA replication protein DnaC [K02315]
  dnaC_2 (Thiofri_03377): DNA replication protein DnaC [K02315]
  dnaG (Thiofri_02357): DNA primase [K02316; EC 2.7.7.101]
  polA_1 (Thiofri_04189): DNA polymerase I [K02335; EC 2.7.7.7]
  dnaE (Thiofri_04022): DNA polymerase III subunit alpha [K02337; EC 2.7.7.7]
  dnaN (Thiofri_00002): DNA polymerase III subunit beta [K02338; EC 2.7.7.7]
  holA (Thiofri_02594): DNA polymerase III subunit delta [K02340; EC 2.7.7.7]
  holB (Thiofri_00833): DNA polymerase III subunit delta' [K02341; EC 2.7.7.7]
  dnaQ (Thiofri_01605): DNA polymerase III subunit epsilon [K02342; EC 2.7.7.7]
  polC_1 (Thiofri_02248): DNA polymerase III subunit epsilon [K02342; EC 2.7.7.7]
  polC_2 (Thiofri_02777): DNA polymerase III subunit epsilon [K02342; EC 2.7.7.7]
  polC_3 (Thiofri_03196): DNA polymerase III subunit epsilon [K02342; EC 2.7.7.7]
  dnaX (Thiofri_01046): DNA polymerase III subunit gamma/tau [K02343; EC 2.7.7.7]
  ssb_1 (Thiofri_02591): single-strand DNA-binding protein [K03111]
  ssb_2 (Thiofri_03180): single-strand DNA-binding protein [K03111]
  ssb_3 (Thiofri_03360): single-strand DNA-binding protein [K03111]
  topB (Thiofri_04531): DNA topoisomerase III [K03169; EC 5.6.2.1]
  ruvB (Thiofri_04471): holliday junction DNA helicase RuvB [K03551; EC 5.6.2.4]
  recA (Thiofri_03555): recombination protein RecA [K03553]
  recX (Thiofri_03556): regulatory protein [K03565]
  recD_1 (Thiofri_00730): exodeoxyribonuclease V alpha subunit [K03581; EC 3.1.11.5]
  recD_2 (Thiofri_03090): exodeoxyribonuclease V alpha subunit [K03581; EC 3.1.11.5]
  recD_3 (Thiofri_03234): exodeoxyribonuclease V alpha subunit [K03581; EC 3.1.11.5]
  recD_4 (Thiofri_03404): exodeoxyribonuclease V alpha subunit [K03581; EC 3.1.11.5]
  recD_5 (Thiofri_03799): exodeoxyribonuclease V alpha subunit [K03581; EC 3.1.11.5]
  recB (Thiofri_00728): exodeoxyribonuclease V beta subunit [K03582; EC 3.1.11.5]
  recC_2 (Thiofri_00727): exodeoxyribonuclease V gamma subunit [K03583; EC 3.1.11.5]
  recO (Thiofri_02553): DNA repair protein RecO (recombination protein O) [K03584]
  recF (Thiofri_00003): DNA replication and repair protein RecF [K03629]
  recN (Thiofri_03866): DNA repair protein RecN (Recombination protein N) [K03631]
  recQ_1 (Thiofri_01715): ATP-dependent DNA helicase RecQ [K03654; EC 5.6.2.4]
  recQ_2 (Thiofri_02186): ATP-dependent DNA helicase RecQ [K03654; EC 5.6.2.4]
  recQ_3 (Thiofri_04477): ATP-dependent DNA helicase RecQ [K03654; EC 5.6.2.4]
  uvrD2 (Thiofri_00646): ATP-dependent DNA helicase UvrD/PcrA/SRS2 [K03657; EC 5.6.2.4]
  uvrD_1 (Thiofri_01760): ATP-dependent DNA helicase UvrD/PcrA/SRS2 [K03657; EC 5.6.2.4]
  uvrD_2 (Thiofri_02214): ATP-dependent DNA helicase UvrD/PcrA/SRS2 [K03657; EC 5.6.2.4]
  priA (Thiofri_04480): primosomal protein N' (replication factor Y) (superfamily II helicase) [K04066; EC 5.6.2.4]
  recR (Thiofri_01048): recombination protein RecR [K06187]
  recJ (Thiofri_03723): single-stranded-DNA-specific exonuclease [K07462; EC 3.1.-.-]
